# Glycerophospholipid metabolism - Bibersteinia trehalosi USDA-ARS-USMARC-189
KEGG pathway btrh00564
Organism: Bibersteinia trehalosi USDA-ARS-USMARC-189 (Prokaryotes > Bacteria > other Gammaproteobacteria > Bibersteinia)
The steps and any description are KEGG's general ones. This genome's genes are matched to them by orthology.
Class: Metabolism > Lipid metabolism

Phosphatidylethanolamine (PE) biosynthesis, PA => PS => PE (module M00093, complete in this genome)
Step 1: Phosphatidate => CDP-diacylglycerol. CTP + Phosphatidate <=> Diphosphate + CDP-diacylglycerol (R01799, EC 2.7.7.41). Catalysed by phosphatidate cytidylyltransferase: F543_22430, F543_8680.
Step 2: CDP-diacylglycerol => Phosphatidylserine. CDP-diacylglycerol + L-Serine <=> CMP + Phosphatidylserine (R01800, EC 2.7.8.8). Catalysed by CDP-diacylglycerol---serine O-phosphatidyltransferase: F543_17980.
Step 3: Phosphatidylserine => Phosphatidylethanolamine. Phosphatidylserine <=> Phosphatidylethanolamine + CO2 (R02055, EC 4.1.1.65). Catalysed by phosphatidylserine decarboxylase: F543_2610.

Further reactions
- 1,2-Diacyl-sn-glycerol => Phosphatidate. ATP + 1,2-Diacyl-sn-glycerol <=> ADP + Phosphatidate (R02240, EC 2.7.1.107). Catalysed by diacylglycerol kinase (ATP): F543_10880.
- sn-Glycero-3-phosphocholine => sn-Glycerol 3-phosphate + Choline. sn-Glycero-3-phosphocholine + H2O <=> Choline + sn-Glycerol 3-phosphate (R01030, EC 3.1.4.46). Catalysed by glycerophosphoryl diester phosphodiesterase: F543_6210.
- sn-Glycerol 3-phosphate <=> Glycerone phosphate. sn-Glycerol 3-phosphate + NAD+ <=> Glycerone phosphate + NADH + H+ (R00842, EC 1.1.1.94). Catalysed by glycerol-3-phosphate dehydrogenase (NAD(P)+): F543_18660.
- 1-Acyl-sn-glycerol 3-phosphate => Phosphatidate. Phosphatidate + CoA <=> 1-Acyl-sn-glycerol 3-phosphate + Acyl-CoA (R02241, EC 2.3.1.51). Catalysed by 1-acyl-sn-glycerol-3-phosphate acyltransferase: F543_1360.
- sn-Glycerol 3-phosphate <=> Glycerone phosphate. sn-Glycerol 3-phosphate + NADP+ <=> Glycerone phosphate + NADPH + H+ (R00844, EC 1.1.1.94). Catalysed by glycerol-3-phosphate dehydrogenase (NAD(P)+): F543_18660.
- sn-Glycerol 3-phosphate <=> Glycerone phosphate. sn-Glycerol 3-phosphate + FAD <=> Glycerone phosphate + FADH2 (R00848, EC 1.1.5.3). Catalysed by glycerol-3-phosphate dehydrogenase: F543_6200; glycerol-3-phosphate dehydrogenase subunit B: F543_6190; glycerol-3-phosphate dehydrogenase subunit C: F543_6180.
- sn-Glycerol 3-phosphate => 1-Acyl-sn-glycerol 3-phosphate. sn-Glycerol 3-phosphate + Acyl-CoA <=> 1-Acyl-sn-glycerol 3-phosphate + CoA (R00851, EC 2.3.1.15). Catalysed by glycerol-3-phosphate O-acyltransferase: F543_8360.
- sn-Glycerol 3-phosphate => CDP-glycerol. CTP + sn-Glycerol 3-phosphate <=> Diphosphate + CDP-glycerol (R00856, EC 2.7.7.39). Catalysed by glycerol-3-phosphate cytidylyltransferase: F543_19600.
- sn-Glycerol 3-phosphate => 1-Acyl-sn-glycerol 3-phosphate. Acyl phosphate + sn-Glycerol 3-phosphate <=> 1-Acyl-sn-glycerol 3-phosphate + Orthophosphate (R12241, EC 2.3.1.275). Catalysed by acyl phosphate:glycerol-3-phosphate acyltransferase: F543_21860.
- sn-Glycero-3-phosphoethanolamine => Ethanolamine + sn-Glycerol 3-phosphate. sn-Glycero-3-phosphoethanolamine + H2O <=> Ethanolamine + sn-Glycerol 3-phosphate (R01470, EC 3.1.4.46). Catalysed by glycerophosphoryl diester phosphodiesterase: F543_6210.
- CDP-diacylglycerol => Phosphatidylglycerophosphate. CDP-diacylglycerol + sn-Glycerol 3-phosphate <=> CMP + Phosphatidylglycerophosphate (R01801, EC 2.7.8.5). Catalysed by CDP-diacylglycerol---glycerol-3-phosphate 3-phosphatidyltransferase: F543_16870.
- Phosphatidylglycerophosphate => Phosphatidylglycerol. Phosphatidylglycerophosphate + H2O <=> Phosphatidylglycerol + Orthophosphate (R02029, EC 3.1.3.27). Catalysed by phosphatidylglycerophosphatase A: F543_5090; phosphatidylglycerophosphatase B: F543_8630.

Modules complete in this genome
- Phosphatidylethanolamine (PE) biosynthesis, PA => PS => PE (M00093)
